Organism: Paxillus rubicundulus Ve08.2h10. Proteins placed by automatic annotation (unreviewed entries).

Member: 2-methoxy-6-polyprenyl-1,4-benzoquinol methylase (EC 2.1.1.201). Genes: COQ5 (PAXRUDRAFT_827145, A0A0D0DDF3)
  a 2-methoxy-6-(all-trans-polyprenyl)benzene-1,4-diol + S-adenosyl-L-methionine = a 5-methoxy-2-methyl-3-(all-trans-polyprenyl)benzene-1,4-diol + S-adenosyl-L-homocysteine + H(+) [RHEA:28286]
Member: 4-hydroxybenzoate polyprenyltransferase (EC 2.5.1.39). Genes: PAXRUDRAFT_833981 (A0A0D0C9V6), PAXRUDRAFT_830507 (A0A0D0DTF5), PAXRUDRAFT_799998 (A0A0D0DX77), PAXRUDRAFT_137306 (A0A0D0E0L6)
  an all-trans-polyprenyl diphosphate + 4-hydroxybenzoate = a 4-hydroxy-3-(all-trans-polyprenyl)benzoate + diphosphate [RHEA:44504]
Member: 3-demethoxyubiquinol 3-hydroxylase (EC 1.14.99.60). Genes: COQ7 (PAXRUDRAFT_833391, A0A0D0DH25)
  a 5-methoxy-2-methyl-3-(all-trans-polyprenyl)benzene-1,4-diol + AH2 + O2 = a 3-demethylubiquinol + A + H2O [RHEA:50908]
Member: 4-hydroxy-3-methoxy-5-polyprenylbenzoate decarboxylase (EC 4.1.1.130). Genes: COQ4 (PAXRUDRAFT_825818, A0A0D0E5F0)
  a 4-hydroxy-3-methoxy-5-(all-trans-polyprenyl)benzoate + H(+) = a 2-methoxy-6-(all-trans-polyprenyl)phenol + CO2 [RHEA:81179]
Member: 4-hydroxy-3-polyprenylbenzoate 5-hydroxylase (EC 1.14.15.45); 2-methoxy-6-polyprenylphenol 4-hydroxylase (EC 1.14.15.46). Genes: COQ6 (PAXRUDRAFT_15160, A0A0D0DJ13)
  a 4-hydroxy-3-(all-trans-polyprenyl)benzoate + 2 reduced [2Fe-2S]-[ferredoxin] + O2 + 2 H(+) = a 3,4-dihydroxy-5-(all-trans-polyprenyl)benzoate + 2 oxidized [2Fe-2S]-[ferredoxin] + H2O [RHEA:81195]
  a 2-methoxy-6-(all-trans-polyprenyl)phenol + 2 reduced [2Fe-2S]-[ferredoxin] + O2 + 2 H(+) = a 2-methoxy-6-(all-trans-polyprenyl)benzene-1,4-diol + 2 oxidized [2Fe-2S]-[ferredoxin] + H2O [RHEA:81183]

Pathway: ubiquinone biosynthesis (cofactor biosynthesis) in Paxillus rubicundulus Ve08.2h10.
